Siroheme biosynthesis in Methanohalophilus halophilus

Class: Porphyrin-containing compound metabolism. Proteins placed by automatic annotation (unreviewed entries).

Sub-pathway: sirohydrochlorin from precorrin-2
Step 1 of 1: precorrin-2 dehydrogenase (EC 1.3.1.76). Genes: BHR79_06395 (A0A1L3Q2Q1)
  precorrin-2 + NAD(+) = sirohydrochlorin + NADH + 2 H(+) [RHEA:15613]
